Glycerophospholipid metabolism in Tatumella ptyseos ATCC 33301 (part 1 of 2)
Subsystem of AGORA2 Tatumella ptyseos ATCC 33301, a genome-scale metabolic model of Tatumella ptyseos ATCC 33301, version 2.01. It holds 232 reactions and 24 genes.

1. 14-methyl-hexa-decanoyl-ACP[acyl-carrier-protein] transferase, EC 2.3.1.180
   14-methyl-hexa-decanoyl-ACP + CoA <=> acyl carrier protein + fa12coa,Anteiso-C17:0 CoA Anteisoheptadecanoyl-CoA  (cytosol)
   Genes: g.206562.CDS.395

2. 2-methylbutanoyl-CoA[acyl-carrier-protein] transferase, EC 2.3.1.180
   2-methylbutanoyl-CoA(4-) + acyl carrier protein <=> 2-methylbutanoyl-ACP,2-methylbutyryl-ACP + CoA  (cytosol)
   Genes: g.206562.CDS.395

3. 12-methyl-tetra-decanoyl-ACP[acyl-carrier-protein] transferase, EC 2.3.1.180
   12-methyl-tetra-decanoyl-ACP + CoA <=> acyl carrier protein + fa4coa,Anteiso-C15:0 CoA Anteisopentadecanoyl-CoA  (cytosol)
   Genes: g.206562.CDS.395

4. 2-methylpropionyl-CoA[acyl-carrier-protein] transferase, EC 2.3.1.180
   acyl carrier protein + isobutyryl-CoA(4-) <=> 2-methylpropionyl-ACP,isobutyryl-ACP + CoA  (cytosol)
   Genes: g.206562.CDS.395

5. 14-methyl-pentadecanoyl-ACP[acyl-carrier-protein] transferase, EC 2.3.1.180
   14-methyl-pentadecanoyl-ACP + CoA <=> acyl carrier protein + fa6coa,Iso-C16:0 CoA Isohexadecanoyl-CoA  (cytosol)
   Genes: g.206562.CDS.395

6. 15-methyl-hexa-decanoyl-ACP[acyl-carrier-protein] transferase, EC 2.3.1.180
   15-methyl-hexa-decanoyl-ACP + CoA <=> acyl carrier protein + fa11coa, Iso-C17:0 CoA Isoheptadecanoyl-CoA  (cytosol)
   Genes: g.206562.CDS.395

7. 13-methyl-tetra-decanoyl-ACP[acyl-carrier-protein] transferase, EC 2.3.1.180
   13-methyl-tetra-decanoyl-ACP + CoA <=> acyl carrier protein + fa3coa,Iso-C15:0 CoA Isopentadecanoyl-CoA  (cytosol)
   Genes: g.206562.CDS.395

8. 12-methyl-tridecanoyl-ACP[acyl-carrier-protein] transferase, EC 2.3.1.180
   12-methyl-tridecanoyl-ACP + CoA <=> acyl carrier protein + fa1coa,Iso-C14:0 CoA Isotetradecanoyl-CoA  (cytosol)
   Genes: g.206562.CDS.395

9. 3-methylbutanoyl-CoA[acyl-carrier-protein] transferase, EC 2.3.1.180
   acyl carrier protein + Isovaleryl-CoA <=> 3-methylbutanoyl-ACP,isovaleryl-ACP + CoA  (cytosol)
   Genes: g.206562.CDS.395

10. hexadecanoyl-ACP[acyl-carrier-protein] transferase, EC 2.3.1.180
   CoA + Palmitoyl-ACP (n-C16:0ACP) <=> acyl carrier protein + Palmitoyl-CoA (n-C16:0CoA)  (cytosol)
   Genes: g.206562.CDS.395

11. stearyl-ACP[acyl-carrier-protein] transferase, EC 2.3.1.180
   CoA + Octadecanoyl-ACP (n-C18:0ACP) <=> acyl carrier protein + Stearoyl-CoA (n-C18:0CoA)  (cytosol)
   Genes: g.206562.CDS.395

12. tetradecanoyl-ACP[acyl-carrier-protein] transferase, EC 2.3.1.180
   CoA + Myristoyl-ACP (n-C14:0ACP) <=> acyl carrier protein + Tetradecanoyl-CoA (n-C14:0CoA)  (cytosol)
   Genes: g.206562.CDS.395

13. myristoyl-1-acylglycerol-3-phosphate O-acyltransferase, EC 2.3.1.51
   1-tetradecanoyl-sn-glycerol 3-phosphate + Tetradecanoyl-CoA (n-C14:0CoA) => CoA + 1,2-ditetradecanoyl-sn-glycerol 3-phosphate  (cytosol)
   Genes: g.206562.CDS.1606

14. CDP-diacylglycerol synthetase (n-C14:0), EC 2.7.7.41
   CTP + H+ + 1,2-ditetradecanoyl-sn-glycerol 3-phosphate => CDP-1,2-ditetradecanoylglycerol + Diphosphate  (cytosol)
   Genes: g.206562.CDS.1480

15. CDP-Diacylglycerol pyrophostatase (n-C14:0), EC 3.6.1.26
   CDP-1,2-ditetradecanoylglycerol + H2O => CMP + 2 H+ + 1,2-ditetradecanoyl-sn-glycerol 3-phosphate  (cytosol)
   Genes: g.206562.CDS.3169

16. Phospholipase A1 (phosphatidate, n-C14:0), EC 3.1.1.32
   H2O + 1,2-ditetradecanoyl-sn-glycerol 3-phosphate => 2-tetradecanoyl-sn-glycerol 3-phosphate + tetradecanoate (n-C14:0)  (cytosol)
   Genes: g.206562.CDS.3443

17. Lysophospholipase L2 (2-acylglycerophosphotidate, n-C14:0), EC 3.1.1.5
   2-tetradecanoyl-sn-glycerol 3-phosphate + H2O => Glycerol 3-phosphate + 2 H+ + tetradecanoate (n-C14:0)  (cytosol)
   Genes: g.206562.CDS.3007

18. glycerol-3-phosphate acyltransferase (C12:0), EC 2.3.1.15
   Dodecanoyl-ACP (n-C12:0ACP) + Glycerol 3-phosphate => 1-acyl-sn-glycerol 3-phosphate(2-) + acyl carrier protein  (cytosol)
   Genes: g.206562.CDS.735 or (g.206562.CDS.730 and g.206562.CDS.1645)

19. 1-tetradecanoyl-sn-glycerol 3-phosphate O-acyltransferase (n-C12:0), EC 2.3.1.51
   1-acyl-sn-glycerol 3-phosphate(2-) + Dodecanoyl-ACP (n-C12:0ACP) => acyl carrier protein + 1,2-didodecanoyl-sn-glycerol 3-phosphate  (cytosol)
   Genes: g.206562.CDS.1606

20. CDP-diacylglycerol synthetase (n-C12:0), EC 2.7.7.41
   CTP + H+ + 1,2-didodecanoyl-sn-glycerol 3-phosphate => CDP-1,2-didodecanoylglycerol + Diphosphate  (cytosol)
   Genes: g.206562.CDS.1480

21. CDP-Diacylglycerol pyrophostatase (n-C12:0), EC 3.6.1.26
   CDP-1,2-didodecanoylglycerol + H2O => CMP + 2 H+ + 1,2-didodecanoyl-sn-glycerol 3-phosphate  (cytosol)
   Genes: g.206562.CDS.3169

22. Phospholipase A1 (phosphatidate, n-C12:0), EC 3.1.1.32
   H2O + 1,2-didodecanoyl-sn-glycerol 3-phosphate => 2-dodecanoyl-sn-glycerol 3-phosphate + laurate  (cytosol)
   Genes: g.206562.CDS.3443

23. Lysophospholipase L2 (2-acylglycerophosphotidate, n-C12:0), EC 3.1.1.5
   2-dodecanoyl-sn-glycerol 3-phosphate + H2O => laurate + Glycerol 3-phosphate + 2 H+  (cytosol)
   Genes: g.206562.CDS.3007

24. glycerol-3-phosphate acyltransferase (C14:0), EC 2.3.1.15
   Glycerol 3-phosphate + Myristoyl-ACP (n-C14:0ACP) => 1-tetradecanoyl-sn-glycerol 3-phosphate + acyl carrier protein  (cytosol)
   Genes: g.206562.CDS.735 or (g.206562.CDS.1645 and g.206562.CDS.730)

25. 1-tetradecanoyl-sn-glycerol 3-phosphate O-acyltransferase (n-C14:0), EC 2.3.1.51
   1-tetradecanoyl-sn-glycerol 3-phosphate + Myristoyl-ACP (n-C14:0ACP) => acyl carrier protein + 1,2-ditetradecanoyl-sn-glycerol 3-phosphate  (cytosol)
   Genes: g.206562.CDS.1606

26. Phospholipase A2 (phosphatidate, n-C14:0), EC 3.1.1.4
   H2O + 1,2-ditetradecanoyl-sn-glycerol 3-phosphate => 1-tetradecanoyl-sn-glycerol 3-phosphate + H+ + tetradecanoate (n-C14:0)  (cytosol)
   Genes: g.206562.CDS.3443

27. Lysophospholipase L1 (2-acylglycerophosphotidate, n-C14:0), EC 3.1.1.5
   1-tetradecanoyl-sn-glycerol 3-phosphate + H2O => Glycerol 3-phosphate + H+ + tetradecanoate (n-C14:0)  (cytosol)
   Genes: g.206562.CDS.3007

28. glycerol-3-phosphate acyltransferase (C14:1), EC 2.3.1.15
   Glycerol 3-phosphate + cis-tetradec-7-enoyl-[acyl-carrier protein] (n-C14:1) => 1-tetradec-7-enoyl-sn-glycerol 3-phosphate + acyl carrier protein  (cytosol)
   Genes: g.206562.CDS.735 or (g.206562.CDS.1645 and g.206562.CDS.730)

29. 1-tetradec-7-enoyl-sn-glycerol 3-phosphate O-acyltransferase (n-C14:1), EC 2.3.1.51
   1-tetradec-7-enoyl-sn-glycerol 3-phosphate + cis-tetradec-7-enoyl-[acyl-carrier protein] (n-C14:1) => acyl carrier protein + 1,2-ditetradec-7-enoyl-sn-glycerol 3-phosphate  (cytosol)
   Genes: g.206562.CDS.1606

30. CDP-diacylglycerol synthetase (n-C14:1), EC 2.7.7.41
   CTP + H+ + 1,2-ditetradec-7-enoyl-sn-glycerol 3-phosphate => CDP-1,2-ditetradec-7-enoylglycerol + Diphosphate  (cytosol)
   Genes: g.206562.CDS.1480

31. CDP-Diacylglycerol pyrophostatase (n-C14:1), EC 3.6.1.26
   CDP-1,2-ditetradec-7-enoylglycerol + H2O => CMP + 2 H+ + 1,2-ditetradec-7-enoyl-sn-glycerol 3-phosphate  (cytosol)
   Genes: g.206562.CDS.3169

32. Phospholipase A1 (phosphatidate, n-C14:1), EC 3.1.1.32
   H2O + 1,2-ditetradec-7-enoyl-sn-glycerol 3-phosphate => 2-tetradec-7-enoyl-sn-glycerol 3-phosphate + tetradecenoate (n-C14:1)  (cytosol)
   Genes: g.206562.CDS.3443

33. Lysophospholipase L2 (2-acylglycerophosphotidate, n-C14:1), EC 3.1.1.5
   2-tetradec-7-enoyl-sn-glycerol 3-phosphate + H2O => Glycerol 3-phosphate + 2 H+ + tetradecenoate (n-C14:1)  (cytosol)
   Genes: g.206562.CDS.3007

34. glycerol-3-phosphate acyltransferase (C16:0), EC 2.3.1.15
   Glycerol 3-phosphate + Palmitoyl-ACP (n-C16:0ACP) => 1-hexadecanoyl-sn-glycerol 3-phosphate + acyl carrier protein  (cytosol)
   Genes: g.206562.CDS.735 or (g.206562.CDS.1645 and g.206562.CDS.730)

35. palmitoyl-1-acylglycerol-3-phosphate O-acyltransferase, EC 2.3.1.51
   1-hexadecanoyl-sn-glycerol 3-phosphate + Palmitoyl-CoA (n-C16:0CoA) => CoA + 1,2-dihexadecanoyl-sn-glycerol 3-phosphate  (cytosol)
   Genes: g.206562.CDS.1606

36. CDP-diacylglycerol synthetase (n-C16:0), EC 2.7.7.41
   CTP + H+ + 1,2-dihexadecanoyl-sn-glycerol 3-phosphate => CDP-1,2-dihexadecanoylglycerol + Diphosphate  (cytosol)
   Genes: g.206562.CDS.1480

37. CDP-Diacylglycerol pyrophostatase (n-C16:0), EC 3.6.1.26
   CDP-1,2-dihexadecanoylglycerol + H2O => CMP + 2 H+ + 1,2-dihexadecanoyl-sn-glycerol 3-phosphate  (cytosol)
   Genes: g.206562.CDS.3169

38. Phospholipase A1 (phosphatidate, n-C16:0), EC 3.1.1.32
   H2O + 1,2-dihexadecanoyl-sn-glycerol 3-phosphate => 2-hexadecanoyl-sn-glycerol 3-phosphate + Hexadecanoate (n-C16:0)  (cytosol)
   Genes: g.206562.CDS.3443

39. Lysophospholipase L2 (2-acylglycerophosphotidate, n-C16:0), EC 3.1.1.5
   2-hexadecanoyl-sn-glycerol 3-phosphate + H2O => Glycerol 3-phosphate + 2 H+ + Hexadecanoate (n-C16:0)  (cytosol)
   Genes: g.206562.CDS.3007

40. glycerol-3-phosphate acyltransferase (C16:1), EC 2.3.1.15
   Glycerol 3-phosphate + cis-hexadec-9-enoyl-[acyl-carrier protein] (n-C16:1) => 1-hexadec-9-enoyl-sn-glycerol 3-phosphate + acyl carrier protein  (cytosol)
   Genes: g.206562.CDS.735 or (g.206562.CDS.730 and g.206562.CDS.1645)

41. 1-hexadec-7-enoyl-sn-glycerol 3-phosphate O-acyltransferase (n-C16:1), EC 2.3.1.51
   1-hexadec-9-enoyl-sn-glycerol 3-phosphate + cis-hexadec-9-enoyl-[acyl-carrier protein] (n-C16:1) => acyl carrier protein + 1,2-dihexadec-9-enoyl-sn-glycerol 3-phosphate  (cytosol)
   Genes: g.206562.CDS.1606

42. CDP-diacylglycerol synthetase (n-C16:1), EC 2.7.7.41
   CTP + H+ + 1,2-dihexadec-9-enoyl-sn-glycerol 3-phosphate => CDP-1,2-dihexadec-9-enoylglycerol + Diphosphate  (cytosol)
   Genes: g.206562.CDS.1480

43. CDP-Diacylglycerol pyrophostatase (n-C16:1), EC 3.6.1.26
   CDP-1,2-dihexadec-9-enoylglycerol + H2O => CMP + 2 H+ + 1,2-dihexadec-9-enoyl-sn-glycerol 3-phosphate  (cytosol)
   Genes: g.206562.CDS.3169

44. Phospholipase A1 (phosphatidate, n-C16:1), EC 3.1.1.32
   H2O + 1,2-dihexadec-9-enoyl-sn-glycerol 3-phosphate => 2-hexadec-9-enoyl-sn-glycerol 3-phosphate + Hexadecenoate (n-C16:1)  (cytosol)
   Genes: g.206562.CDS.3443

45. Lysophospholipase L2 (2-acylglycerophosphotidate, n-C16:1), EC 3.1.1.5
   2-hexadec-9-enoyl-sn-glycerol 3-phosphate + H2O => Glycerol 3-phosphate + 2 H+ + Hexadecenoate (n-C16:1)  (cytosol)
   Genes: g.206562.CDS.3007

46. glycerol-3-phosphate acyltransferase (C18:0), EC 2.3.1.15
   Glycerol 3-phosphate + Octadecanoyl-ACP (n-C18:0ACP) => 1-octadecanoyl-sn-glycerol 3-phosphate + acyl carrier protein  (cytosol)
   Genes: g.206562.CDS.735 or (g.206562.CDS.1645 and g.206562.CDS.730)

47. stearoyl-1-acylglycerol-3-phosphate O-acyltransferase, EC 2.3.1.51
   1-octadecanoyl-sn-glycerol 3-phosphate + Stearoyl-CoA (n-C18:0CoA) => CoA + 1,2-dioctadecanoyl-sn-glycerol 3-phosphate  (cytosol)
   Genes: g.206562.CDS.1606

48. CDP-diacylglycerol synthetase (n-C18:0), EC 2.7.7.41
   CTP + H+ + 1,2-dioctadecanoyl-sn-glycerol 3-phosphate => CDP-1,2-dioctadecanoylglycerol + Diphosphate  (cytosol)
   Genes: g.206562.CDS.1480

49. CDP-Diacylglycerol pyrophostatase (n-C18:0), EC 3.6.1.26
   CDP-1,2-dioctadecanoylglycerol + H2O => CMP + 2 H+ + 1,2-dioctadecanoyl-sn-glycerol 3-phosphate  (cytosol)
   Genes: g.206562.CDS.3169

50. Phospholipase A1 (phosphatidate, n-C18:0), EC 3.1.1.32
   H2O + 1,2-dioctadecanoyl-sn-glycerol 3-phosphate => 2-octadecanoyl-sn-glycerol 3-phosphate + octadecanoate (n-C18:0)  (cytosol)
   Genes: g.206562.CDS.3443

51. Lysophospholipase L2 (2-acylglycerophosphotidate, n-C18:0), EC 3.1.1.5
   2-octadecanoyl-sn-glycerol 3-phosphate + H2O => Glycerol 3-phosphate + 2 H+ + octadecanoate (n-C18:0)  (cytosol)
   Genes: g.206562.CDS.3007

52. glycerol-3-phosphate acyltransferase (C18:1), EC 2.3.1.15
   Glycerol 3-phosphate + cis-octadec-11-enoyl-[acyl-carrier protein] (n-C18:1) => 1-octadec-11-enoyl-sn-glycerol 3-phosphate + acyl carrier protein  (cytosol)
   Genes: g.206562.CDS.735 or (g.206562.CDS.1645 and g.206562.CDS.730)

53. 1-octadec-7-enoyl-sn-glycerol 3-phosphate O-acyltransferase (n-C18:1), EC 2.3.1.51
   1-octadec-11-enoyl-sn-glycerol 3-phosphate + cis-octadec-11-enoyl-[acyl-carrier protein] (n-C18:1) => acyl carrier protein + 1,2-dioctadec-11-enoyl-sn-glycerol 3-phosphate  (cytosol)
   Genes: g.206562.CDS.1606

54. CDP-diacylglycerol synthetase (n-C18:1), EC 2.7.7.41
   CTP + H+ + 1,2-dioctadec-11-enoyl-sn-glycerol 3-phosphate => CDP-1,2-dioctadec-11-enoylglycerol + Diphosphate  (cytosol)
   Genes: g.206562.CDS.1480

55. CDP-Diacylglycerol pyrophostatase (n-C18:1), EC 3.6.1.26
   CDP-1,2-dioctadec-11-enoylglycerol + H2O => CMP + 2 H+ + 1,2-dioctadec-11-enoyl-sn-glycerol 3-phosphate  (cytosol)
   Genes: g.206562.CDS.3169

56. Phospholipase A1 (phosphatidate, n-C18:1), EC 3.1.1.32
   H2O + 1,2-dioctadec-11-enoyl-sn-glycerol 3-phosphate => 2-octadec-11-enoyl-sn-glycerol 3-phosphate + octadecenoate (n-C18:1)  (cytosol)
   Genes: g.206562.CDS.3443

57. Lysophospholipase L2 (2-acylglycerophosphotidate, n-C18:1), EC 3.1.1.5
   2-octadec-11-enoyl-sn-glycerol 3-phosphate + H2O => Glycerol 3-phosphate + 2 H+ + octadecenoate (n-C18:1)  (cytosol)
   Genes: g.206562.CDS.3007

58. anteisopentadecanoyl-glycerol-3-phosphate O-acyltransferase, EC 2.3.1.15
   fa4coa,Anteiso-C15:0 CoA Anteisopentadecanoyl-CoA + Glycerol 3-phosphate + H+ => 1-anteisopentadecanoyl-sn-glycerol 3-phosphate (12-methyl-tetradecanoyl, anteiso-C15) + CoA  (cytosol)
   Genes: g.206562.CDS.735 or (g.206562.CDS.730 and g.206562.CDS.1645)

59. anteisopentadecanoyl-1-acylglycerol-3-phosphate O-acyltransferase, EC 2.3.1.51
   1-anteisopentadecanoyl-sn-glycerol 3-phosphate (12-methyl-tetradecanoyl, anteiso-C15) + fa4coa,Anteiso-C15:0 CoA Anteisopentadecanoyl-CoA => CoA + H+ + 1,2-dianteisopentadecanoyl-sn-glycerol 3-phosphate (12-methyl-tetradecanoyl, anteiso-C15)  (cytosol)
   Genes: g.206562.CDS.1606

60. anteisopentadecanoyl-phosphatidate cytidylyltransferase, EC 2.7.7.41
   CTP + H+ + 1,2-dianteisopentadecanoyl-sn-glycerol 3-phosphate (12-methyl-tetradecanoyl, anteiso-C15) => CDP-1,2-dianteisopentadecanoylglycerol (12-methyl-tetradecanoyl, anteiso-C15) + Diphosphate  (cytosol)
   Genes: g.206562.CDS.1480

61. anteisopentadecanoyl-CDPdiacylglycerolsn-glycerol-3-phosphate 3-phosphatidyltransferase, EC 2.7.8.5
   CDP-1,2-dianteisopentadecanoylglycerol (12-methyl-tetradecanoyl, anteiso-C15) + Glycerol 3-phosphate => CMP + H+ + Phosphatidylglycerophosphate (12-methyl-tetradecanoyl, anteiso-C15)  (cytosol)
   Genes: g.206562.CDS.2141

62. anteisopentadecanoyl-Phosphatidylglycerophosphate phosphohydrolase, EC 3.1.3.27
   H2O + Phosphatidylglycerophosphate (12-methyl-tetradecanoyl, anteiso-C15) => Phosphatidylglycerol (12-methyl-tetradecanoyl, anteiso-C15) + phosphate  (cytosol)
   Genes: g.206562.CDS.690 or g.206562.CDS.1783

63. anteisopentadecanoyl-cardiolipin synthase, EC 2.7.8.-
   2 Phosphatidylglycerol (12-methyl-tetradecanoyl, anteiso-C15) <=> cardiolipin (12-methyl-tetradecanoyl, anteiso-C15) + Glycerol  (cytosol)
   Genes: g.206562.CDS.1836

64. myristoyl-cardiolipin synthase, EC 2.7.8.-
   2 Phosphatidylglycerol (ditetradecanoyl, n-C14:0) <=> cardiolipin (tetratetradecanoyl, n-C14:0) + Glycerol  (cytosol)
   Genes: g.206562.CDS.1836

65. palmitoyl-cardiolipin synthase, EC 2.7.8.-
   2 Phosphatidylglycerol (dihexadecanoyl, n-C16:0) <=> cardiolipin (tetrahexadecanoyl, n-C16:0) + Glycerol  (cytosol)
   Genes: g.206562.CDS.1836

66. stearoyl-cardiolipin synthase, EC 2.7.8.-
   2 Phosphatidylglycerol (dioctadecanoyl, n-C18:0) <=> cardiolipin (tetraoctadecanoyl, n-C18:0) + Glycerol  (cytosol)
   Genes: g.206562.CDS.1836

67. anteisoheptadecanoyl-cardiolipin synthase, EC 2.7.8.-
   2 Phosphatidylglycerol (14-methyl-hexadecanoyl, anteiso-C17) <=> cardiolipin (14-methyl-hexadecanoyl, anteiso-C17) + Glycerol  (cytosol)
   Genes: g.206562.CDS.1836

68. isotetradecanoyl-cardiolipin synthase, EC 2.7.8.-
   2 Phosphatidylglycerol (12-methyltridecanoyl, iso-C14) <=> cardiolipin (12-methyl-tridecanoyl, iso-C14) + Glycerol  (cytosol)
   Genes: g.206562.CDS.1836

69. isopentadecanoyl-cardiolipin synthase, EC 2.7.8.-
   2 Phosphatidylglycerol (13-methyltetradecanoyl, iso-C15) <=> cardiolipin (13-methyl-tetradecanoyl, iso-C15) + Glycerol  (cytosol)
   Genes: g.206562.CDS.1836

70. isohexadecanoyl-cardiolipin synthase, EC 2.7.8.-
   2 Phosphatidylglycerol (14-methylpentadecanoyl, iso-C16) <=> cardiolipin (14-methyl-pentadecanoyl, iso-C16) + Glycerol  (cytosol)
   Genes: g.206562.CDS.1836

71. isoheptadecanoyl-cardiolipin synthase, EC 2.7.8.-
   2 Phosphatidylglycerol (15-methyl-hexadecanoyl, iso-C17) <=> cardiolipin (15-methyl-hexadecanoyl, iso-C17) + Glycerol  (cytosol)
   Genes: g.206562.CDS.1836

72. Glycerol dehydrogenase, EC 1.1.1.6
   Glycerol + NAD+ => glycerone + H+ + NADH  (cytosol)
   Genes: (g.206562.CDS.1212 or g.206562.CDS.2546) or (g.206562.CDS.2546 or g.206562.CDS.1212)

73. dihydroxyacetone kinase, EC 2.7.1.29
   ATP + glycerone => ADP + Dihydroxyacetone phosphate + H+  (cytosol)
   Genes: g.206562.CDS.2975

74. Glycerol-3-Phosphate Dehydrogenase (NAD), EC 1.1.1.94
   Glycerol 3-phosphate + NAD+ <=> Dihydroxyacetone phosphate + H+ + NADH  (cytosol)
   Genes: g.206562.CDS.3056 or g.206562.CDS.3056

75. Glycerol Kinase, EC 2.7.1.30
   ATP + Glycerol => ADP + Glycerol 3-phosphate + H+  (cytosol)
   Genes: g.206562.CDS.2936

76. anteisoheptadecanoyl-glycerol-3-phosphate O-acyltransferase, EC 2.3.1.15
   fa12coa,Anteiso-C17:0 CoA Anteisoheptadecanoyl-CoA + Glycerol 3-phosphate => 1-anteisoheptadecanoyl-sn-glycerol 3-phosphate (14-methyl-hexadecanoyl, anteiso-C17) + CoA  (cytosol)
   Genes: g.206562.CDS.735 or (g.206562.CDS.730 and g.206562.CDS.1645)

77. anteisoheptadecanoyl-1-acylglycerol-3-phosphate O-acyltransferase, EC 2.3.1.51
   1-anteisoheptadecanoyl-sn-glycerol 3-phosphate (14-methyl-hexadecanoyl, anteiso-C17) + fa12coa,Anteiso-C17:0 CoA Anteisoheptadecanoyl-CoA => CoA + 1,2-dianteisoheptadecanoyl-sn-glycerol 3-phosphate (14-methyl-hexadecanoyl, anteiso-C17)  (cytosol)
   Genes: g.206562.CDS.1606

78. anteisoheptadecanoyl-phosphatidate cytidylyltransferase, EC 2.7.7.41
   CTP + H+ + 1,2-dianteisoheptadecanoyl-sn-glycerol 3-phosphate (14-methyl-hexadecanoyl, anteiso-C17) => CDP-1,2-dianteisoheptadecanoylglycerol (14-methyl-hexadecanoyl, anteiso-C17) + Diphosphate  (cytosol)
   Genes: g.206562.CDS.1480

79. anteisoheptadecanoyl-CDPdiacylglycerolsn-glycerol-3-phosphate 3-phosphatidyltransferase, EC 2.7.8.5
   CDP-1,2-dianteisoheptadecanoylglycerol (14-methyl-hexadecanoyl, anteiso-C17) + Glycerol 3-phosphate => CMP + H+ + Phosphatidylglycerophosphate (14-methyl-hexadecanoyl, anteiso-C17)  (cytosol)
   Genes: g.206562.CDS.2141

80. anteisoheptadecanoyl-Phosphatidylglycerophosphate phosphohydrolase, EC 3.1.3.27
   H2O + Phosphatidylglycerophosphate (14-methyl-hexadecanoyl, anteiso-C17) => Phosphatidylglycerol (14-methyl-hexadecanoyl, anteiso-C17) + phosphate  (cytosol)
   Genes: g.206562.CDS.690 or g.206562.CDS.1783

81. anteisoheptadecanoyl-CDPdiacylglycerol-serine O-phosphatidyltransferase, EC 2.7.8.8
   CDP-1,2-dianteisoheptadecanoylglycerol (14-methyl-hexadecanoyl, anteiso-C17) + L-serine => CMP + H+ + Phosphatidylserine (14-methyl-hexadecanoyl, anteiso-C17)  (cytosol)
   Genes: g.206562.CDS.2223

82. anteisoheptadecanoyl-phosphatidylserine decarboxylase, EC 4.1.1.65
   H+ + Phosphatidylserine (14-methyl-hexadecanoyl, anteiso-C17) => CO2 + Phosphatidylethanolamine (14-methyl-hexadecanoyl, anteiso-C17)  (cytosol)
   Genes: g.206562.CDS.3256

83. isotetradecanoyl-glycerol-3-phosphate O-acyltransferase, EC 2.3.1.15
   Glycerol 3-phosphate + H+ + fa1coa,Iso-C14:0 CoA Isotetradecanoyl-CoA => 1-isotetradecanoyl-sn-glycerol 3-phosphate (12-methyl-tridecanoyl, iso-C14) + CoA  (cytosol)
   Genes: g.206562.CDS.735 or (g.206562.CDS.730 and g.206562.CDS.1645)

84. isotetradecanoyl-1-acylglycerol-3-phosphate O-acyltransferase, EC 2.3.1.51
   1-isotetradecanoyl-sn-glycerol 3-phosphate (12-methyl-tridecanoyl, iso-C14) + fa1coa,Iso-C14:0 CoA Isotetradecanoyl-CoA => CoA + H+ + 1,2-diisotetradecanoyl-sn-glycerol 3-phosphate (12-methyl-tridecanoyl, iso-C14)  (cytosol)
   Genes: g.206562.CDS.1606

85. isotetradecanoyl-phosphatidate cytidylyltransferase, EC 2.7.7.41
   CTP + H+ + 1,2-diisotetradecanoyl-sn-glycerol 3-phosphate (12-methyl-tridecanoyl, iso-C14) => CDP-1,2-diisotetradecanoylglycerol (12-methyl-tridecanoyl, iso-C14) + Diphosphate  (cytosol)
   Genes: g.206562.CDS.1480

86. isotetradecanoyl-CDPdiacylglycerolsn-glycerol-3-phosphate 3-phosphatidyltransferase, EC 2.7.8.5
   CDP-1,2-diisotetradecanoylglycerol (12-methyl-tridecanoyl, iso-C14) + Glycerol 3-phosphate => CMP + H+ + Phosphatidylglycerophosphate (12-methyltridecanoyl, iso-C14)  (cytosol)
   Genes: g.206562.CDS.2141

87. isotetradecanoyl-Phosphatidylglycerophosphate phosphohydrolase, EC 3.1.3.27
   H2O + Phosphatidylglycerophosphate (12-methyltridecanoyl, iso-C14) => Phosphatidylglycerol (12-methyltridecanoyl, iso-C14) + phosphate  (cytosol)
   Genes: g.206562.CDS.690 or g.206562.CDS.1783

88. isotetradecanoyl-CDPdiacylglycerol-serine O-phosphatidyltransferase, EC 2.7.8.8
   CDP-1,2-diisotetradecanoylglycerol (12-methyl-tridecanoyl, iso-C14) + L-serine => CMP + H+ + Phosphatidylserine (12-methyl-tridecanoyl, iso-C14)  (cytosol)
   Genes: g.206562.CDS.2223

89. isotetradecanoyl-phosphatidylserine decarboxylase, EC 4.1.1.65
   H+ + Phosphatidylserine (12-methyl-tridecanoyl, iso-C14) => CO2 + Phosphatidylethanolamine (12-methyl-tridecanoyl, iso-C14)  (cytosol)
   Genes: g.206562.CDS.3256

90. isopentadecanoyl-glycerol-3-phosphate O-acyltransferase, EC 2.3.1.15
   Glycerol 3-phosphate + H+ + fa3coa,Iso-C15:0 CoA Isopentadecanoyl-CoA => 1-isopentadecanoyl-sn-glycerol 3-phosphate (13-methyl-tetradecanoyl, iso-C15) + CoA  (cytosol)
   Genes: g.206562.CDS.735 or (g.206562.CDS.730 and g.206562.CDS.1645)

91. isopentadecanoyl-1-acylglycerol-3-phosphate O-acyltransferase, EC 2.3.1.51
   1-isopentadecanoyl-sn-glycerol 3-phosphate (13-methyl-tetradecanoyl, iso-C15) + fa3coa,Iso-C15:0 CoA Isopentadecanoyl-CoA => CoA + H+ + 1,2-diisopentadecanoyl-sn-glycerol 3-phosphate (13-methyl-tetradecanoyl, iso-C15)  (cytosol)
   Genes: g.206562.CDS.1606

92. isopentadecanoyl-phosphatidate cytidylyltransferase, EC 2.7.7.41
   CTP + H+ + 1,2-diisopentadecanoyl-sn-glycerol 3-phosphate (13-methyl-tetradecanoyl, iso-C15) => CDP-1,2-diisopentadecanoylglycerol (13-methyl-tetradecanoyl, iso-C15) + Diphosphate  (cytosol)
   Genes: g.206562.CDS.1480

93. isopentadecanoyl-CDPdiacylglycerolsn-glycerol-3-phosphate 3-phosphatidyltransferase, EC 2.7.8.5
   CDP-1,2-diisopentadecanoylglycerol (13-methyl-tetradecanoyl, iso-C15) + Glycerol 3-phosphate => CMP + H+ + Phosphatidylglycerophosphate (13-methyltetradecanoyl, iso-C15)  (cytosol)
   Genes: g.206562.CDS.2141

94. isopentadecanoyl-Phosphatidylglycerophosphate phosphohydrolase, EC 3.1.3.27
   H2O + Phosphatidylglycerophosphate (13-methyltetradecanoyl, iso-C15) => Phosphatidylglycerol (13-methyltetradecanoyl, iso-C15) + phosphate  (cytosol)
   Genes: g.206562.CDS.690 or g.206562.CDS.1783

95. isopentadecanoyl-CDPdiacylglycerol-serine O-phosphatidyltransferase, EC 2.7.8.8
   CDP-1,2-diisopentadecanoylglycerol (13-methyl-tetradecanoyl, iso-C15) + L-serine => CMP + H+ + Phosphatidylserine (13-methyl-tetradecanoyl, iso-C15)  (cytosol)
   Genes: g.206562.CDS.2223

96. isopentadecanoyl-phosphatidylserine decarboxylase, EC 4.1.1.65
   H+ + Phosphatidylserine (13-methyl-tetradecanoyl, iso-C15) => CO2 + Phosphatidylethanolamine (13-methyl-tetradecanoyl, iso-C15)  (cytosol)
   Genes: g.206562.CDS.3256

97. isohexadecanoyl-glycerol-3-phosphate O-acyltransferase, EC 2.3.1.15
   Glycerol 3-phosphate + H+ + fa6coa,Iso-C16:0 CoA Isohexadecanoyl-CoA => 1-isohexadecanoyl-sn-glycerol 3-phosphate (14-methyl-pentadecanoyl, iso-C16) + CoA  (cytosol)
   Genes: g.206562.CDS.735 or (g.206562.CDS.730 and g.206562.CDS.1645)

98. isohexadecanoyl-1-acylglycerol-3-phosphate O-acyltransferase, EC 2.3.1.51
   1-isohexadecanoyl-sn-glycerol 3-phosphate (14-methyl-pentadecanoyl, iso-C16) + fa6coa,Iso-C16:0 CoA Isohexadecanoyl-CoA => CoA + H+ + 1,2-diisohexadecanoyl-sn-glycerol 3-phosphate (14-methyl-pentadecanoyl, iso-C16)  (cytosol)
   Genes: g.206562.CDS.1606

99. isohexadecanoyl-phosphatidate cytidylyltransferase, EC 2.7.7.41
   CTP + H+ + 1,2-diisohexadecanoyl-sn-glycerol 3-phosphate (14-methyl-pentadecanoyl, iso-C16) => CDP-1,2-diisohexadecanoylglycerol (14-methyl-pentadecanoyl, iso-C16) + Diphosphate  (cytosol)
   Genes: g.206562.CDS.1480

100. isohexadecanoyl-CDPdiacylglycerolsn-glycerol-3-phosphate 3-phosphatidyltransferase, EC 2.7.8.5
   CDP-1,2-diisohexadecanoylglycerol (14-methyl-pentadecanoyl, iso-C16) + Glycerol 3-phosphate => CMP + H+ + Phosphatidylglycerophosphate (14-methylpentadecanoyl, iso-C16)  (cytosol)
   Genes: g.206562.CDS.2141

101. isohexadecanoyl-Phosphatidylglycerophosphate phosphohydrolase, EC 3.1.3.27
   H2O + Phosphatidylglycerophosphate (14-methylpentadecanoyl, iso-C16) => Phosphatidylglycerol (14-methylpentadecanoyl, iso-C16) + phosphate  (cytosol)
   Genes: g.206562.CDS.690 or g.206562.CDS.1783

102. isohexadecanoyl-CDPdiacylglycerol-serine O-phosphatidyltransferase, EC 2.7.8.8
   CDP-1,2-diisohexadecanoylglycerol (14-methyl-pentadecanoyl, iso-C16) + L-serine => CMP + H+ + Phosphatidylserine (14-methyl-pentadecanoyl, iso-C16)  (cytosol)
   Genes: g.206562.CDS.2223

103. isohexadecanoyl-phosphatidylserine decarboxylase, EC 4.1.1.65
   H+ + Phosphatidylserine (14-methyl-pentadecanoyl, iso-C16) => CO2 + Phosphatidylethanolamine (14-methyl-pentadecanoyl, iso-C16)  (cytosol)
   Genes: g.206562.CDS.3256

104. isoheptadecanoyl-glycerol-3-phosphate O-acyltransferase, EC 2.3.1.15
   Glycerol 3-phosphate + fa11coa, Iso-C17:0 CoA Isoheptadecanoyl-CoA => 1-isoheptadecanoyl-sn-glycerol 3-phosphate (15-methyl-hexadecanoyl, iso-C17) + CoA  (cytosol)
   Genes: g.206562.CDS.735 or (g.206562.CDS.730 and g.206562.CDS.1645)

105. isoheptadecanoyl-1-acylglycerol-3-phosphate O-acyltransferase, EC 2.3.1.51
   1-isoheptadecanoyl-sn-glycerol 3-phosphate (15-methyl-hexadecanoyl, iso-C17) + fa11coa, Iso-C17:0 CoA Isoheptadecanoyl-CoA => CoA + 1,2-diisoheptadecanoyl-sn-glycerol 3-phosphate (15-methyl-hexadecanoyl, iso-C17)  (cytosol)
   Genes: g.206562.CDS.1606

106. isoheptadecanoyl-phosphatidate cytidylyltransferase, EC 2.7.7.41
   CTP + H+ + 1,2-diisoheptadecanoyl-sn-glycerol 3-phosphate (15-methyl-hexadecanoyl, iso-C17) => CDP-1,2-diisoheptadecanoylglycerol (15-methyl-hexadecanoyl, iso-C17) + Diphosphate  (cytosol)
   Genes: g.206562.CDS.1480

107. isoheptadecanoyl-CDPdiacylglycerolsn-glycerol-3-phosphate 3-phosphatidyltransferase, EC 2.7.8.5
   CDP-1,2-diisoheptadecanoylglycerol (15-methyl-hexadecanoyl, iso-C17) + Glycerol 3-phosphate => CMP + H+ + Phosphatidylglycerophosphate (15-methyl-hexadecanoyl, iso-C17)  (cytosol)
   Genes: g.206562.CDS.2141

108. isoheptadecanoyl-Phosphatidylglycerophosphate phosphohydrolase, EC 3.1.3.27
   H2O + Phosphatidylglycerophosphate (15-methyl-hexadecanoyl, iso-C17) => Phosphatidylglycerol (15-methyl-hexadecanoyl, iso-C17) + phosphate  (cytosol)
   Genes: g.206562.CDS.690 or g.206562.CDS.1783

109. isoheptadecanoyl-CDPdiacylglycerol-serine O-phosphatidyltransferase, EC 2.7.8.8
   CDP-1,2-diisoheptadecanoylglycerol (15-methyl-hexadecanoyl, iso-C17) + L-serine => CMP + H+ + Phosphatidylserine (15-methyl-hexadecanoyl, iso-C17)  (cytosol)
   Genes: g.206562.CDS.2223

110. isoheptadecanoyl-phosphatidylserine decarboxylase, EC 4.1.1.65
   H+ + Phosphatidylserine (15-methyl-hexadecanoyl, iso-C17) => CO2 + Phosphatidylethanolamine (15-methyl-hexadecanoyl, iso-C17)  (cytosol)
   Genes: g.206562.CDS.3256

111. glycerol-3-phosphate dehydrogenase (NADP), EC 1.1.1.94
   Glycerol 3-phosphate + NADP+ => Dihydroxyacetone phosphate + H+ + NADPH  (cytosol)
   Genes: g.206562.CDS.3056 or g.206562.CDS.3056

112. glycerol-3-phosphate dehydrogenase (ubiquinone-8), EC 1.1.99.5
   Glycerol 3-phosphate + Ubiquinone-8 => Dihydroxyacetone phosphate + Ubiquinol-8  (cytosol)
   Genes: g.206562.CDS.2158